Pathway: Ubiquinone and other terpenoid-quinone biosynthesis - Fervidicoccus fontis
KEGG pathway ffo00130
Organism: Fervidicoccus fontis (Prokaryotes > Archaea > Thermoproteota > Fervidicoccus)
Derived from the reference map by orthology, which does not show that the pathway is active here.
Class: Metabolism > Metabolism of cofactors and vitamins

Ubiquinone (UQ), also called coenzyme Q, and plastoquinone (PQ) are electron carriers in oxidative phosphorylation and photosynthesis, respectively. The quinoid nucleus of ubiquinone is derived from the shikimate pathway; 4-hydroxybenzoate is directly formed from chorismate in bacteria, while it can be formed from either chorismate or tyrosine in yeast. The following biosynthesis of terpenoid moiety involves reactions of prenylation, decarboxylation, and three hydroxylations alternating with three methylations. The order of these reactions are somewhat different between bacteria and yeast. Phylloquinone (vitamin K1), menaquinone (vitamin K2), and tocopherol (vitamin E) are fat-soluble vitamins. Phylloquinone is a compound present in all photosynthetic plants serving as a cofactor for photosystem I-mediated electron transport. Menaquinone is an obligatory component of the electron-transfer pathway in bacteria.

## Reactions
4-Hydroxybenzoate + all-trans-Polyprenyl diphosphate => 4-Hydroxy-3-polyprenylbenzoate. all-trans-Polyprenyl diphosphate + 4-Hydroxybenzoate <=> 4-Hydroxy-3-polyprenylbenzoate + Diphosphate (R05000, EC 2.5.1.39). Catalysed by 4-hydroxybenzoate polyprenyltransferase: FFONT_0920.
2-Methoxy-6-all-trans-polyprenyl-1,4-benzoquinol => 5-Methoxy-2-methyl-3-(all-trans-polyprenyl)benzene-1,4-diol. S-Adenosyl-L-methionine + 2-Methoxy-6-all-trans-polyprenyl-1,4-benzoquinol <=> S-Adenosyl-L-homocysteine + 5-Methoxy-2-methyl-3-(all-trans-polyprenyl)benzene-1,4-diol (R09737, EC 2.1.1.201). Catalysed by demethylmenaquinone methyltransferase / 2-methoxy-6-polyprenyl-1,4-benzoquinol methylase: FFONT_0722.
1,4-Dihydroxy-2-naphthoate + all-trans-Polyprenyl diphosphate => Demethylmenaquinol. all-trans-Polyprenyl diphosphate + 1,4-Dihydroxy-2-naphthoate <=> Demethylmenaquinol + Diphosphate + CO2 (R10757, EC 2.5.1.74). Catalysed by 1,4-dihydroxy-2-naphthoate polyprenyltransferase: FFONT_0763.
Demethylmenaquinol => Menaquinol. Demethylmenaquinol + S-Adenosyl-L-methionine <=> Menaquinol + S-Adenosyl-L-homocysteine (R09736, EC 2.1.1.163). Catalysed by demethylmenaquinone methyltransferase / 2-methoxy-6-polyprenyl-1,4-benzoquinol methylase: FFONT_0722.
4-Hydroxy-3-polyprenylbenzoate => 2-Polyprenylphenol. 2-Polyprenylphenol + CO2 <=> 4-Hydroxy-3-polyprenylbenzoate (R04985, EC 4.1.1.98). Catalysed by 4-hydroxy-3-polyprenylbenzoate decarboxylase: FFONT_0919; flavin prenyltransferase: FFONT_0746.
2-Polyprenyl-6-methoxy-1,4-benzoquinone + S-Adenosyl-L-methionine <=> 2-Polyprenyl-3-methyl-6-methoxy-1,4-benzoquinone + S-Adenosyl-L-homocysteine (R08774). Catalysed by demethylmenaquinone methyltransferase / 2-methoxy-6-polyprenyl-1,4-benzoquinol methylase: FFONT_0722.
